Organism: Thioalkalivibrio paradoxus ARh 1. Proteins placed by automatic annotation (unreviewed entries).

Sub-pathway: D-glycero-alpha-D-manno-heptose 7-phosphate and D-glycero-beta-D-manno-heptose 7-phosphate from sedoheptulose 7-phosphate
Step 1 of 1: D-sedoheptulose-7-phosphate isomerase (EC 5.3.1.28). Genes: gmhA (THITH_02425, W0DKA0)
  2 D-sedoheptulose 7-phosphate = D-glycero-alpha-D-manno-heptose 7-phosphate + D-glycero-beta-D-manno-heptose 7-phosphate [RHEA:27489]

Pathway: D-glycero-D-manno-heptose 7-phosphate biosynthesis (carbohydrate biosynthesis) in Thioalkalivibrio paradoxus ARh 1.
